UDP-alpha-D-glucuronate biosynthesis in Sphaerochaeta halotolerans

Class: Nucleotide-sugar biosynthesis. Proteins placed by automatic annotation (unreviewed entries).

Sub-pathway: UDP-alpha-D-glucuronate from UDP-alpha-D-glucose
Step 1 of 1: UDP-glucose 6-dehydrogenase (EC 1.1.1.22). Genes: DYP60_11705 (A0A372MFK8)
  UDP-alpha-D-glucose + 2 NAD(+) + H2O = UDP-alpha-D-glucuronate + 2 NADH + 3 H(+) [RHEA:23596]
